# Nitrogen metabolism - Trichormus variabilis
KEGG pathway ava00910
Organism: Trichormus variabilis (Prokaryotes > Bacteria > Cyanobacteriota > Trichormus)
The steps and any description are KEGG's general ones. This genome's genes are matched to them by orthology.
Class: Metabolism > Energy metabolism

The biological process of the nitrogen cycle is a complex interplay among different microorganisms catalyzing different reactions, where nitrogen is found in various oxidation states ranging from +5 in nitrate to -3 in ammonia. The core nitrogen cycle involves four reduction pathways and two oxidation pathways. Nitrogen fixation is the process of reducing atmospheric molecular nitrogen to ammonia, a biologically useful reduced form incorporated into amino acids and other vital compounds. The ability of fixing atmospheric nitrogen by the nitrogenase enzyme complex is present in restricted prokaryotes (diazotrophs). The other reduction pathways are assimilatory nitrate reduction and dissimilatory nitrate reduction both for conversion to ammonia, and denitrification. Denitrification is a respiration in which nitrate or nitrite is reduced as a terminal electron acceptor under low oxygen or anoxic conditions, producing gaseous nitrogen compounds (N2, NO and N2O) to the atmosphere. The two oxidation pathways are nitrification and anaerobic ammonium oxidation (anammox). Nitrification is the oxidation of ammonia (NH3) with oxygen into nitrite followed by the oxidation of nitrite into nitrate. The first step is performed by ammonia-oxidizing microorganisms (e.g., Nitrosomonas and Nitrosococcus) and the second step by nitrite-oxidizing microorganisms (e.g., Nitrobacter). Anammox is a biochemical process of oxidizing ammonium (NH4+) into dinitrogen gas (N2) using nitrite as an electron acceptor. It occurs in the anammoxosome, a membrane bound compartment inside the cytoplasm, of anammox bacteria (e.g., Planctomycetes).

Assimilatory nitrate reduction, nitrate => ammonia (module M00531, complete in this genome)
(1) Nitrate => Nitrite. Nitrite + H2O + 2 Oxidized ferredoxin <=> Nitrate + 2 Reduced ferredoxin (R00791, EC 1.7.7.2). Catalysed by ferredoxin-nitrate reductase: Ava_4544.
(2) Nitrite => Ammonia. Ammonia + 2 H2O + 6 Oxidized ferredoxin <=> Nitrite + 6 Reduced ferredoxin + 6 H+ (R00790, EC 1.7.7.1). Catalysed by ferredoxin-nitrite reductase: Ava_4539.

Further reactions
* Nitrogen => Ammonia. 16 ATP + Nitrogen + 8 Reduced ferredoxin + 8 H+ + 16 H2O <=> 16 Orthophosphate + 16 ADP + 8 Oxidized ferredoxin + 2 Ammonia + Hydrogen (R05185, EC 1.18.6.1). Catalysed by nitrogenase molybdenum-iron protein alpha chain: Ava_4248, Ava_3917; nitrogenase iron protein NifH: Ava_3916, Ava_4054, Ava_4247, Ava_4478, Ava_4046; nitrogenase molybdenum-iron protein beta chain: Ava_4249, Ava_3930.
* Nitrogen => Ammonia. 12 Reduced ferredoxin + 12 H+ + Nitrogen + 40 ATP + 40 H2O <=> 12 Oxidized ferredoxin + 3 Hydrogen + 2 Ammonia + 40 ADP + 40 Orthophosphate (R12084, EC 1.18.6.2). Catalysed by vanadium-dependent nitrogenase alpha chain: Ava_4026; vanadium-dependent nitrogenase beta chain: Ava_4027.
* Ammonia => L-Glutamine. ATP + L-Glutamate + Ammonia <=> ADP + Orthophosphate + L-Glutamine (R00253, EC 6.3.1.2). Catalysed by glutamine synthetase: Ava_0147.
* L-Glutamine => L-Glutamate. 2 L-Glutamate + 2 Oxidized ferredoxin <=> L-Glutamine + 2-Oxoglutarate + 2 Reduced ferredoxin + 2 H+ (R00021, EC 1.4.7.1). Catalysed by glutamate synthase (ferredoxin): Ava_1294.
* L-Glutamate <=> Ammonia. L-Glutamate + NAD+ + H2O <=> 2-Oxoglutarate + Ammonia + NADH + H+ (R00243, EC 1.4.1.3). Catalysed by glutamate dehydrogenase (NAD(P)+): Ava_1204, Ava_4115.
* L-Glutamate <=> Ammonia. L-Glutamate + NADP+ + H2O <=> 2-Oxoglutarate + Ammonia + NADPH + H+ (R00248, EC 1.4.1.3). Catalysed by glutamate dehydrogenase (NAD(P)+): Ava_1204, Ava_4115.
* CO2 => HCO3-. HCO3- + H+ <=> CO2 + H2O (R10092, EC 4.2.1.1). Catalysed by carbonic anhydrase: Ava_2165, Ava_0990, Ava_0991; carbonic anhydrase: Ava_0973.
* HCO3- + Cyanate => Carbamate. Cyanate + H+ + HCO3- <=> CO2 + Carbamate (R03546, EC 4.2.1.104). Catalysed by cyanate lyase: Ava_3015.
* Hydroxylamine => Ammonia. Ammonia + NAD+ + H2O <=> Hydroxylamine + NADH + H+ (R00143, EC 1.7.99.1). Catalysed by hydroxylamine reductase: Ava_3188.
* 2-Nitropropane => Nitrite. Ethylnitronate + Oxygen + Reduced FMN <=> Acetaldehyde + Nitrite + FMN + H2O (R00025, EC 1.13.12.16). Catalysed by nitronate monooxygenase: Ava_1584.

Other genes on the map
* Ava_4540: Twin-arginine translocation pathway signal [K15576]
* Ava_3656: Twin-arginine translocation pathway signal [K15576]
* Ava_0875: Twin-arginine translocation pathway signal [K15576]
* Ava_0874: Nitrate transport permease [K15577]
* Ava_4541: Nitrate transport permease [K15577]
* Ava_3654: Nitrate transport permease [K15577]
* Ava_4542: Nitrate transport ATP-binding subunits C and D [K15578; EC 7.3.2.4]
* Ava_0876: Nitrate transport ATP-binding subunits C and D [K15578; EC 7.3.2.4]
* Ava_3655: Nitrate transport ATP-binding subunits C and D [K15578; EC 7.3.2.4]
* Ava_4543: Nitrate transport ATP-binding subunits C and D [K15579]

Modules complete in this genome
* Assimilatory nitrate reduction, nitrate => ammonia (M00531)
* Nitrogen fixation, nitrogen => ammonia (M00175)
